CTP biosynthesis via salvage pathway in Pseudoalteromonas arctica

Class: Pyrimidine metabolism. Proteins placed by automatic annotation (unreviewed entries).

Sub-pathway: CTP from cytidine
Step 1 of 3: uridine/cytidine kinase (EC 2.7.1.48). Genes: udk (HHO47_12905, A0A7Y0HCS0)
  uridine + ATP = UMP + ADP + H(+) [RHEA:16825]
  cytidine + ATP = CMP + ADP + H(+) [RHEA:24674]
